Path2Models BMID000000140997: Reactions with no subsystem (part 4 of 5)
Organism: Accumulibacter phosphatis (strain UW-1)
758 reactions and 572 genes.

460. MNXR22344_i, EC 4.2.1.-
   H2O + (2E)-3-[(3aS,4S,5R,7aS)-5-hydroxy-7a-methyl-1-oxo-octahydro-1H-inden-4-yl]prop-2-enoyl-CoA <=> 3-[(3aS,4S,5R,7aS)-5-hydroxy-7a-methyl-1-oxo-octahydro-1H-inden-4-yl]-3-hydroxypropanoyl-CoA  (intracellular)

461. MNXR21331_i, EC 1.1.1.35
   H(+) + NADH(2-) + 4-hydroxybenzoyl-acetyl-CoA <=> 3-(4-hydroxyphenyl)-3-hydroxy-propionyl-CoA + NAD(+)  (intracellular)
   Genes: MetaCyc_GHXL_3489_MONOMER or MetaCyc_GHXL_3492_MONOMER

462. MNXR21330_i, EC 4.2.1.17
   H2O + 4-coumaroyl-CoA <=> 3-(4-hydroxyphenyl)-3-hydroxy-propionyl-CoA  (intracellular)
   Genes: MetaCyc_GHXL_1078_MONOMER or MetaCyc_GHXL_1149_MONOMER or MetaCyc_GHXL_1253_MONOMER or MetaCyc_GHXL_2397_MONOMER or MetaCyc_GHXL_2783_MONOMER or MetaCyc_GHXL_3224_MONOMER or MetaCyc_GHXL_4370_MONOMER

463. MNXR23091_i, EC 1.2.1.-
   2 H2O + L-1-piperideine-6-carboxylate + NAD(+) <=> H(+) + NADH(2-) + L-2-aminoadipate  (intracellular)

464. MNXR62629_i, EC 1.1.1.35
   H(+) + NADH(2-) + 3-oxohexanoyl-CoA <=> (S)-3-hydroxyhexanoyl-CoA + NAD(+)  (intracellular)
   Genes: MetaCyc_GHXL_3489_MONOMER or MetaCyc_GHXL_3492_MONOMER

465. MNXR62610_i, EC 1.1.1.35
   H(+) + NADH(2-) + 3-oxodecanoyl-CoA <=> (S)-3-hydroxydecanoyl-CoA + NAD(+)  (intracellular)
   Genes: MetaCyc_GHXL_3489_MONOMER or MetaCyc_GHXL_3492_MONOMER

466. MNXR19524_i, EC 2.4.2.37
   ADP-D-ribosyl-(dinitrogen reductase) + nicotinamide <=> a dinitrogen reductase + NAD(+)  (intracellular)
   Genes: MetaCyc_GHXL_4488_MONOMER

467. MNXR19817_i, EC 3.2.2.24
   ADP-D-ribosyl-(dinitrogen reductase) <=> a dinitrogen reductase + ADP-D-ribose  (intracellular)
   Genes: MetaCyc_GHXL_4470_MONOMER

468. RXN-13873
   cyclic ADP-ribose: C15H20N5O13P2 + H2O <=> ADP-D-ribose + H(+)  (intracellular)

469. MNXR23954_i, EC 1.3.1.9
   H(+) + NADH(2-) + a trans hexadecenoyl-[acp] <=> a palmitoyl-[acp] + NAD(+)  (intracellular)

470. MNXR37887_i, EC 3.1.2.14
   H2O + a palmitoyl-[acp] <=> H(+) + palmitate + holo-[acyl-carrier protein]  (intracellular)

471. MNXR64047_i, EC 2.3.1.41
   a cis-delta13-C32:1-[acp] + a malonyl-[acp] <=> a cis-delta15-3-oxo-C34:1-[acp] + CO(2) + holo-[acyl-carrier protein]  (intracellular)
   Genes: MetaCyc_GHXL_987_MONOMER or MetaCyc_GHXL_1542_MONOMER

472. MNXR64038_i, EC 2.3.1.41
   a cis-docos-3-enoyl-[acp] + a malonyl-[acp] <=> a cis-delta5-3-oxo-C24:1-[acp] + CO(2) + holo-[acyl-carrier protein]  (intracellular)
   Genes: MetaCyc_GHXL_987_MONOMER or MetaCyc_GHXL_1542_MONOMER

473. MNXR64080_i, EC 1.1.1.100
   H(+) + a cis-delta5-3-oxo-C24:1-[acp] + NADPH <=> a cis-delta5-3-hydroxyC24:1-[acp] + NADP(+)  (intracellular)

474. S-(hydroxymethyl)glutathione:NADP+ oxidoreductase, EC 1.1.1.284
   H(+) + NADPH + S-formylglutathionate(1-) <=> S-(hydroxymethyl)glutathione(1-) + NADP(+)  (intracellular)
   Genes: MetaCyc_GHXL_1913_MONOMER

475. MNXR47463_i, EC 2.3.1.41
   CO(2) + an acetoacetyl-[acp] + holo-[acyl-carrier protein] <=> acetyl-[acyl-carrier protein] + a malonyl-[acp]  (intracellular)
   Genes: MetaCyc_GHXL_371_MONOMER or MetaCyc_GHXL_382_MONOMER or MetaCyc_GHXL_1546_MONOMER

476. MNXR62388_i, EC 2.3.1.180
   a 3-oxo-glutaryl-[acp] methyl ester + CoA + CO(2) <=> a malonyl-[acp] + malonyl-CoA methyl ester  (intracellular)

477. MNXR37790_i
   a 3-oxo-petroslinoyl-[acp] + CO(2) + holo-[acyl-carrier protein] <=> a Δ4-hexadecenoyl-[acp] + a malonyl-[acp]  (intracellular)

478. MNXR62389_i, EC 2.1.1.197
   S-adenosyl-L-homocysteine + malonyl-CoA methyl ester <=> S-adenosyl-L-methionine + malonyl-CoA  (intracellular)

479. MNXR63793_i, EC 2.3.1.41
   H(+) + a hexanoyl-[acp] + malonyl-CoA <=> CoA + CO(2) + a 3-oxo-octanoyl-[acp]  (intracellular)
   Genes: MetaCyc_GHXL_382_MONOMER or MetaCyc_GHXL_987_MONOMER or MetaCyc_GHXL_1542_MONOMER

480. RXN-13824
   precorrin-6B + S-adenosyl-L-methionine <=> precorrin-7: C44H52N4O14 + S-adenosyl-L-homocysteine + CO(2) + 3 H(+)  (intracellular)
   Genes: MetaCyc_GHXL_2641_MONOMER

481. RXN-13826
   precorrin-7: C44H52N4O14 + S-adenosyl-L-methionine <=> precorrin-8X(7-) + S-adenosyl-L-homocysteine + 2 H(+)  (intracellular)
   Genes: MetaCyc_GHXL_2641_MONOMER

482. MNXR61903_i, EC 2.1.1.80
   S-adenosyl-L-methionine + peptidyl-glutamate <=> a protein-L-glutamate--O5-methyl-ester + S-adenosyl-L-homocysteine  (intracellular)
   Genes: MetaCyc_GHXL_1419_MONOMER or MetaCyc_GHXL_2129_MONOMER or MetaCyc_GHXL_3480_MONOMER

483. MNXR62022_i, EC 3.1.1.61
   methanol + peptidyl-glutamate <=> a protein-L-glutamate--O5-methyl-ester + H2O  (intracellular)
   Genes: MetaCyc_GHXL_1188_MONOMER

484. MNXR24845_i, EC 2.1.1.33
   S-adenosyl-L-homocysteine + N7-methylguanine46 in tRNA <=> guanine46 in tRNA + S-adenosyl-L-methionine  (intracellular)
   Genes: MetaCyc_GHXL_950_MONOMER

485. MNXR24120_i, EC 2.4.99.17
   2 H(+) + an epoxyqueuosine34 in tRNA + adenine + L-methionine zwitterion <=> a 7-aminomethyl-7-deazaguanosine34 in tRNA + S-adenosyl-L-methionine  (intracellular)
   Genes: MetaCyc_GHXL_2520_MONOMER

486. MNXR63854_i, EC 2.4.2.29
   7-ammoniomethyl-7-deazaguanine + a guanine34 in tRNA <=> a 7-aminomethyl-7-deazaguanosine34 in tRNA + guanine  (intracellular)
   Genes: MetaCyc_GHXL_2541_MONOMER

487. MNXR62085_i, EC 2.4.2.29
   H(+) + queuine + a guanine34 in tRNA <=> guanine + queuosine at position 34 of a tRNA  (intracellular)
   Genes: MetaCyc_GHXL_2541_MONOMER

488. MNXR49556_i
   an epoxyqueuosine34 in tRNA <=> queuosine at position 34 of a tRNA  (intracellular)
   Genes: MetaCyc_GHXL_3184_MONOMER

489. MNXR24172_i, EC 3.2.2.1
   H2O + guanosine <=> aldehydo-D-ribose + guanine  (intracellular)

490. MNXR6175_i, EC 3.2.2.3
   H2O + uridine <=> uracil + aldehydo-D-ribose  (intracellular)

491. MNXR5507_i, EC 3.2.2.-
   H2O + cytidine <=> aldehydo-D-ribose + cytosine  (intracellular)

492. MNXR22786_i
   H(+) + ribose-1-arsenate + dihydrolipoate <=> lipoate + aldehydo-D-ribose + arsenite(1-)  (intracellular)
   Genes: MetaCyc_GHXL_4289_MONOMER

493. MNXR24255_i
   beta-D-ribose <=> aldehydo-D-ribose  (intracellular)

494. MNXR24028_i, EC 1.20.4.1
   H2O + arsenite(1-) + an oxidized glutaredoxin <=> a reduced glutaredoxin + arsenate(2-)  (intracellular)
   Genes: MetaCyc_GHXL_4289_MONOMER

495. S-Adenosyl-L-methionine:unsaturated-phospholipid methyltransferase (cyclizing), EC 2.1.1.79
   H(+) + S-adenosyl-L-homocysteine + a phospholipid cyclopropane fatty acid <=> a phospholipid olefinic fatty acid + S-adenosyl-L-methionine  (intracellular)
   Genes: MetaCyc_GHXL_3994_MONOMER

496. MNXR9218_i, EC 2.1.1.195
   2 H(+) + S-adenosyl-L-homocysteine + cobalt-precorrin-6A <=> S-adenosyl-L-methionine + cobalt-precorrin-5B  (intracellular)
   Genes: MetaCyc_GHXL_2642_MONOMER

497. MNXR9226_i, EC 3.7.1.12
   H2O + cobalt-precorrin-5A <=> H(+) + cobalt-precorrin-5B + acetaldehyde  (intracellular)
   Genes: MetaCyc_GHXL_2638_MONOMER or MetaCyc_GHXL_2639_MONOMER

498. MNXR19333_i, EC 1.13.12.16
   nitroethane + dioxygen <=> nitrite + acetaldehyde + MNXM9214_i  (intracellular)
   Genes: MetaCyc_GHXL_2400_MONOMER or MetaCyc_GHXL_4119_MONOMER

499. MNXR1047_i, EC 1.11.1.6
   2 H2O + acetaldehyde <=> hydrogen peroxide + ethanol  (intracellular)
   Genes: MetaCyc_GHXL_2435_MONOMER

500. R02961, EC 2.1.1.72
   H(+) + DNA-6-Methyl-Amino-Purines + S-adenosyl-L-homocysteine <=> DNA-Adenines + S-adenosyl-L-methionine  (intracellular)
   Genes: MetaCyc_GHXL_3672_MONOMER

501. MNXR57577_i, EC 4.1.99.17
   3 H(+) + 5'-deoxyadenosine + formate + L-methionine zwitterion + 4-amino-2-methyl-5-phosphonatomethylpyrimidine(2-) + carbon monoxide <=> S-adenosyl-L-methionine + 5-amino-1-(5-phosphonato-D-ribosyl)imidazol-3-ium  (intracellular)
   Genes: MetaCyc_GHXL_33_MONOMER

502. R03758, EC 1.1.1.103
   2 H(+) + L-2-amino-3-oxobutanoate <=> ammonioacetone + CO(2)  (intracellular)

503. MNXR62231_i
   2-Hydroxymuconate semialdehyde + CO(2) <=> H(+) + H(+) + 2-hydroxy-5-carboxymuconate-6-semialdehyde  (intracellular)

504. MNXR21085_i
   H(+) + 2-hydroxy-5-carboxymuconate-6-semialdehyde <=> 3,4-dihydroxybenzoate + dioxygen  (intracellular)

505. MNXR22215_i
   2 Fe(2+) + 2 dioxygen <=> 2 Fe(3+) + 2 superoxide  (intracellular)

506. MNXR62621_i
   H(+) + Fe(2+) + hydrogen peroxide <=> Fe(3+) + H2O + hydroxyl  (intracellular)

507. MNXR62372_i
   H(+) + 8-oxo-dGTP <=> dGTP(3-) + hydroxyl  (intracellular)

508. MNXR62371_i
   H(+) + 8-oxo-GTP <=> GTP + hydroxyl  (intracellular)

509. MNXR22261_i, EC 1.4.3.19
   H(+) + 2-iminoacetate + hydrogen peroxide <=> glycine + dioxygen  (intracellular)

510. MNXR63160_i, EC 3.4.11.2
   H2O + 4-hydroxy-2-nonenal-[Cys-Gly] conjugate <=> glycine + 4-hydroxy-2-nonenal-[L-Cys] conjugate  (intracellular)
   Genes: MetaCyc_GHXL_3674_MONOMER

511. MNXR36124_i, EC 3.4.11.2
   S-alkyl-L-cysteine + glycine <=> a [Cys-Gly]-S-conjugate + H2O  (intracellular)
   Genes: MetaCyc_GHXL_3674_MONOMER

512. MNXR24112_i, EC 1.2.4.1
   H(+) + pyruvate + a [pyruvate dehydrogenase E2 protein] N6-lipoyl-L-lysine <=> CO(2) + a [pyruvate dehydrogenase E2 protein] N6-S-acetyldihydrolipoyl-L-lysine  (intracellular)
   Genes: MetaCyc_GHXL_1846_MONOMER

513. MNXR62612_i
   Thiamine diphosphate + a [pyruvate dehydrogenase E2 protein] N6-S-acetyldihydrolipoyl-L-lysine <=> a [pyruvate dehydrogenase E2 protein] N6-lipoyl-L-lysine + 2-Hydroxyethyl-ThPP  (intracellular)
   Genes: MetaCyc_GHXL_1846_MONOMER

514. 2-Acetolactate pyruvate-lyase (carboxylating), EC 2.2.1.6
   pyruvate + 2-Hydroxyethyl-ThPP <=> H(+) + 2-acetyllactate + Thiamine diphosphate  (intracellular)
   Genes: CAP2UW1_0275 or CAP2UW1_0276 or CAP2UW1_4119 or CAP2UW1_4120

515. MNXR64061_i, EC 6.4.1.3
   H(+) + 2-carboxyl-cerotoyl-CoA <=> hexacosanoyl-CoA + CO(2)  (intracellular)
   Genes: MetaCyc_GHXL_4371_MONOMER

516. MNXR63219_i
   H(+) + a 2(R)-hydroperoxy fatty acid <=> CO(2) + H2O + fatty aldehyde  (intracellular)

517. MNXR64148_i, EC 1.2.1.-
   H2O + fatty aldehyde + NAD(+) <=> 2 H(+) + NADH(2-) + a straight chain 2,3,4-saturated fatty acid  (intracellular)

518. MNXR64149_i, EC 6.2.1.-
   diphosphate(3-) + AMP + a straight chain 2,3,4-saturated fatty acyl CoA <=> CoA + ATP + a straight chain 2,3,4-saturated fatty acid  (intracellular)
   Genes: MetaCyc_GHXL_1077_MONOMER or MetaCyc_GHXL_1634_MONOMER

519. MNXR9877_i, EC 3.6.1.18, 3.6.1.22, 3.6.1.9
   2 H(+) + AMP + NMNH <=> NADH(2-) + H2O  (intracellular)
   Genes: MetaCyc_GHXL_4382_MONOMER

520. MNXR23952_i, EC 1.3.1.9
   H(+) + NADH(2-) + a trans dodec-2-enoyl-[acp] <=> a dodecanoyl-[acp] + NAD(+)  (intracellular)

521. MNXR23951_i, EC 1.3.1.9
   H(+) + NADH(2-) + a trans-Δ2-decenoyl-[acp] <=> a decanoyl-[acp] + NAD(+)  (intracellular)

522. MNXR23950_i, EC 1.3.1.9
   H(+) + NADH(2-) + a trans oct-2-enoyl-[acp] <=> an octanoyl-[acp] + NAD(+)  (intracellular)

523. MNXR23949_i, EC 1.3.1.9
   H(+) + NADH(2-) + a trans hex-2-enoyl-[acp] <=> a hexanoyl-[acp] + NAD(+)  (intracellular)

524. MNXR23934_i, EC 1.3.1.9
   H(+) + NADH(2-) + a trans-octadec-2-enoyl-[acp] <=> a stearoyl-[acp] + NAD(+)  (intracellular)

525. MNXR63775_i, EC 3.1.2.14
   H2O + a stearoyl-[acp] <=> H(+) + stearate + holo-[acyl-carrier protein]  (intracellular)

526. MNXR38093_i, EC 2.3.1.191
   H(+) + UDP-2,3-bis(3-hydroxytetradecanoyl)-D-glucosamine(2-) + holo-[acyl-carrier protein] <=> UDP-3-O-[(3R)-3-hydroxytetradecanoyl]-D-glucosamine(1-) + an (3R)-3-hydroxymyristoyl-[acp]  (intracellular)
   Genes: MetaCyc_GHXL_1251_MONOMER

527. RXN66-479
   phytenal: C20H38O + NAD(+) + H2O <=> phytenate: C20H37O2 + NADH(2-) + 2 H(+)  (intracellular)

528. RXN66-478
   phytol + NAD(+) <=> phytenal: C20H38O + NADH(2-) + H(+)  (intracellular)

529. MNXR22348_i
   NADH(2-) + H2O <=> (6S)-6beta-hydroxy-1,4,5,6-tetrahydronicotinamide adenine dinucleotide  (intracellular)

530. MNXR64215_i, EC 1.1.1.-
   H2O + 2 NAD(+) + UDP-N-acetyl-alpha-D-mannosamine <=> 3 H(+) + 2 NADH(2-) + UDP-N-acetyl-beta-D-mannosaminouronate  (intracellular)
   Genes: MetaCyc_GHXL_3309_MONOMER

531. MNXR56888_i, EC 2.4.1.180
   H(+) + UDP + beta-D-ManNAcA-(1->4)-alpha-D-GlcNAc-1-diphospho-ditrans,octacis-undecaprenol <=> N-acetyl-D-glucosaminyldiphospho-ditrans,octacis-undecaprenol + UDP-N-acetyl-beta-D-mannosaminouronate  (intracellular)

532. UDP-N-acetyl-D-glucosamine:undecaprenyl-phosphate N-acetyl-D-glucosamine phosphotransferase, EC 2.7.8.33
   UDP-N-acetyl-alpha-D-glucosamine(2-) + ditrans,octacis-undecaprenyl phosphate <=> N-acetyl-D-glucosaminyldiphospho-ditrans,octacis-undecaprenol + UMP(2-)  (intracellular)
   Genes: MetaCyc_GHXL_1973_MONOMER

533. MNXR37391_i, EC 2.7.8.13
   ditrans,octacis-undecaprenyl phosphate + UDP-N-acetylmuramoyl-L-alanyl-γ-D-glutamyl-L-lysyl-D-alanine <=> N-acetylmuramoyl-L-alanyl-γ-D-glutamyl-L-lysyl- D-alanyl-diphosphoundecaprenol + UMP(2-)  (intracellular)
   Genes: MetaCyc_GHXL_578_MONOMER

534. MNXR62354_i, EC 2.4.1.227
   H(+) + N-acetylmuramoyl-L-alanyl-D-glutamyl-L-lysyl-D-alanine-diphosphoundecaprenyl-N-acetylglucosamine + UDP <=> N-acetylmuramoyl-L-alanyl-γ-D-glutamyl-L-lysyl- D-alanyl-diphosphoundecaprenol + UDP-N-acetyl-alpha-D-glucosamine(2-)  (intracellular)
   Genes: MetaCyc_GHXL_575_MONOMER

535. MNXR62270_i, EC 2.4.1.227
   H(+) + N-acetylglucosamine--N-acetylmuramyl-(pentapeptide) pyrophosphoryl-decaprenol + UDP <=> N-acetylmuramoyl-pentapeptide-diphospho-decaprenol + UDP-N-acetyl-alpha-D-glucosamine(2-)  (intracellular)
   Genes: MetaCyc_GHXL_575_MONOMER

536. MNXR62269_i, EC 2.7.8.-
   UDP-N-acetylmuramoyl-L-alanyl-D-glutamyl-6-carboxy-L-lysyl-D-alanyl-D-alanine + trans,octacis-decaprenyl phosphate <=> N-acetylmuramoyl-pentapeptide-diphospho-decaprenol + UMP(2-)  (intracellular)
   Genes: MetaCyc_GHXL_578_MONOMER

537. MNXR36198_i, EC 2.7.8.13
   UDP-N-acetylmuramoyl-L-alanyl-gamma-D-glutamyl-L-lysyl-D-alanyl-D-alanine(3-) + ditrans,octacis-undecaprenyl phosphate <=> undecaprenyldiphosphonato-N-acetylmuramoyl-L-alanyl-D-gamma-glutamyl-L-lysyl-D-alanyl-D-alanine + UMP(2-)  (intracellular)
   Genes: MetaCyc_GHXL_578_MONOMER

538. MNXR61617_i, EC 2.7.8.6
   UMP(2-) + α-D-galactosyl-diphosphoundecaprenol <=> ditrans,octacis-undecaprenyl phosphate + UDP-alpha-D-galactose  (intracellular)
   Genes: MetaCyc_GHXL_3313_MONOMER

539. MNXR63879_i, EC 2.4.1.44
   H(+) + UDP + galactosyl-glucosyl-(heptosyl)3-Kdo2-lipid A-bisphosphate <=> UDP-alpha-D-galactose + glucosyl-(heptosyl)3-Kdo2-lipid A-bisphosphate  (intracellular)

540. MNXR37957_i, EC 2.7.1.-
   H(+) + ADP + glucosyl-(heptosyl)3-Kdo2-lipid A-bisphosphate <=> ATP + glucosyl-(heptosyl)3-Kdo2-lipid A-phosphate  (intracellular)

541. MNXR37956_i, EC 2.4.-.-
   H(+) + ADP + glucosyl-(heptosyl)3-Kdo2-lipid A-phosphate <=> ADP-L-glycero-beta-D-manno-heptose + glucosyl-(heptosyl)2-Kdo2-lipid A-phosphate  (intracellular)
   Genes: MetaCyc_GHXL_1154_MONOMER

542. MNXR37955_i, EC 2.7.1.-
   H(+) + ADP + glucosyl-(heptosyl)2-Kdo2-lipid A-phosphate <=> ATP + glucosyl-(heptosyl)2-Kdo2-lipid A  (intracellular)
   Genes: MetaCyc_GHXL_4239_MONOMER

543. MNXR63878_i, EC 2.4.1.-
   H(+) + UDP + glucosyl-(heptosyl)2-Kdo2-lipid A <=> UDP-D-glucose(2-) + (heptosyl)2-Kdo2-lipid A  (intracellular)
   Genes: MetaCyc_GHXL_4240_MONOMER

544. MNXR37951_i, EC 2.-.-.-
   H(+) + ADP + (heptosyl)2-Kdo2-lipid A <=> ADP-L-glycero-beta-D-manno-heptose + heptosyl-Kdo2-lipid A  (intracellular)
   Genes: MetaCyc_GHXL_2967_MONOMER

545. MNXR37961_i, EC 2.4.-.-
   H(+) + ADP + lipid A-core <=> ADP-L-glycero-beta-D-manno-heptose + galactosyl-(glucosyl)3-(heptosyl)3-Kdo2-lipid A-bisphosphate  (intracellular)

546. MNXR63881_i, EC 2.4.1.58
   H(+) + UDP + galactosyl-(glucosyl)3-(heptosyl)3-Kdo2-lipid A-bisphosphate <=> UDP-D-glucose(2-) + galactosyl-(glucosyl)2-(heptosyl)3-Kdo2-lipid A-bisphosphate  (intracellular)

547. MNXR63880_i, EC 2.4.1.73
   H(+) + UDP + galactosyl-(glucosyl)2-(heptosyl)3-Kdo2-lipid A-bisphosphate <=> UDP-D-glucose(2-) + galactosyl-glucosyl-(heptosyl)3-Kdo2-lipid A-bisphosphate  (intracellular)

548. MNXR63367_i, EC 2.4.1.11
   a glucosylated glycogenin + UDP <=> a glucosylated glycogenin + UDP-D-glucose(2-)  (intracellular)
   Genes: MetaCyc_GHXL_2687_MONOMER

549. MNXR24189_i
   H(+) + heptosyl-Kdo2-lipid IVA + ADP <=> (KDO)2-lipid IVA + ADP-L-glycero-beta-D-manno-heptose  (intracellular)
   Genes: MetaCyc_GHXL_1154_MONOMER

550. MNXR37953_i, EC 2.4.-.-
   2 H(+) + ADP-L-glycero-beta-D-manno-heptose + Kdo2-lipid A(6-) <=> ADP + heptosyl-Kdo2-lipid A  (intracellular)
   Genes: MetaCyc_GHXL_1154_MONOMER

551. RXN-14025
   UMP(2-) + H2O <=> uridine + phosphate  (intracellular)

552. MNXR20704_i, EC 1.2.1.3
   H2O + octanal + NAD(+) <=> 2 H(+) + NADH(2-) + octanoate  (intracellular)
   Genes: MetaCyc_GHXL_2245_MONOMER or MetaCyc_GHXL_4255_MONOMER

553. MNXR64144_i, EC 1.2.1.-
   H2O + fatty aldehyde + NAD(+) <=> 2 H(+) + NADH(2-) + a 2,3,4-saturated fatty acid  (intracellular)

554. MNXR61858_i, EC 6.2.1.3
   diphosphate(3-) + AMP + a 2,3,4-saturated fatty acyl CoA <=> CoA + ATP + a 2,3,4-saturated fatty acid  (intracellular)
   Genes: MetaCyc_GHXL_1077_MONOMER or MetaCyc_GHXL_1634_MONOMER

555. MNXR22349_i
   NADH(2-) + H2O <=> (6R)-6beta-hydroxy-1,4,5,6-tetrahydronicotinamide adenine dinucleotide  (intracellular)

556. RXN66-480
   phytenate: C20H37O2 + ATP + CoA <=> phytenoyl-CoA: C41H68N7O17P3S + AMP + diphosphate(3-)  (intracellular)
   Genes: MetaCyc_GHXL_1077_MONOMER or MetaCyc_GHXL_1634_MONOMER

557. MNXR63196_i, EC 6.3.4.19
   2 H(+) + diphosphate(3-) + AMP + a [tRNAIle2]-2-lysidine34 <=> a [tRNAIle2]-cytidine34 + ATP + L-lysinium(1+)  (intracellular)
   Genes: MetaCyc_GHXL_2110_MONOMER

558. MNXR55353_i, EC 6.2.1.3
   diphosphate(3-) + (Z)-15-tetracosenoyl-CoA + AMP <=> CoA + ATP + nervonate  (intracellular)
   Genes: MetaCyc_GHXL_1077_MONOMER or MetaCyc_GHXL_1634_MONOMER

559. RXN66-484
   pristanate + CoA + ATP <=> pristanoyl-CoA + diphosphate(3-) + AMP  (intracellular)
   Genes: MetaCyc_GHXL_1077_MONOMER or MetaCyc_GHXL_1634_MONOMER

560. MNXR63935_i, EC 2.5.1.75
   Dimethylallyl diphosphate + polynucleotide <=> diphosphate(3-) + a tRNA containing N6-dimethylallyladenosine  (intracellular)
   Genes: MetaCyc_GHXL_2838_MONOMER

561. MNXR1994_i, EC 6.2.1.3
   caprate + CoA + ATP <=> diphosphate(3-) + AMP + decanoyl-CoA  (intracellular)
   Genes: MetaCyc_GHXL_1077_MONOMER or MetaCyc_GHXL_1634_MONOMER

562. MNXR2010_i, EC 6.2.1.3
   diphosphate(3-) + AMP + oleoyl-CoA(4-) <=> CoA + ATP + oleate  (intracellular)
   Genes: MetaCyc_GHXL_1077_MONOMER or MetaCyc_GHXL_1634_MONOMER

563. MNXR22237_i, EC 3.1.1.1
   H2O + an all-trans-retinyl ester <=> oleate + all-trans-retinol  (intracellular)
   Genes: MetaCyc_GHXL_184_MONOMER or MetaCyc_GHXL_2170_MONOMER

564. MNXR62631_i, EC 3.1.1.3
   H2O + a dietary all-trans-retinyl ester <=> oleate + all-trans-retinol  (intracellular)
   Genes: MetaCyc_GHXL_3845_MONOMER

565. MNXR22988_i, EC 6.2.1.3
   diphosphate(3-) + AMP + acyl-CoA <=> CoA + ATP + oleate  (intracellular)
   Genes: MetaCyc_GHXL_1077_MONOMER or MetaCyc_GHXL_1634_MONOMER

566. GTP:GTP guanylyltransferase, EC 2.7.7.65
   2 diphosphate(3-) + c-di-GMP(2-) <=> 2 GTP  (intracellular)
   Genes: MetaCyc_GHXL_210_MONOMER or MetaCyc_GHXL_217_MONOMER or MetaCyc_GHXL_487_MONOMER or MetaCyc_GHXL_518_MONOMER or MetaCyc_GHXL_1032_MONOMER or MetaCyc_GHXL_1041_MONOMER or MetaCyc_GHXL_1079_MONOMER or MetaCyc_GHXL_2377_MONOMER or MetaCyc_GHXL_2596_MONOMER or MetaCyc_GHXL_2819_MONOMER or MetaCyc_GHXL_3397_MONOMER or MetaCyc_GHXL_3683_MONOMER or MetaCyc_GHXL_3934_MONOMER or MetaCyc_GHXL_4283_MONOMER

567. MNXR62726_i, EC 6.2.1.3
   diphosphate(3-) + AMP + eicosapentaenoyl-CoA <=> CoA + all-cis-5,8,11,14,17-icosapentaenoate + ATP  (intracellular)
   Genes: MetaCyc_GHXL_1077_MONOMER or MetaCyc_GHXL_1634_MONOMER

568. MNXR62670_i, EC 6.2.1.3
   2 H(+) + 3-oxocholest-4-en-26-oate + CoA + ATP <=> diphosphate(3-) + AMP + 3-oxocholest-4-en-26-oyl-CoA  (intracellular)
   Genes: MetaCyc_GHXL_1077_MONOMER or MetaCyc_GHXL_1634_MONOMER

569. MNXR64146_i, EC 6.2.1.-
   diphosphate(3-) + AMP + a (R)-2-hydroxy straight chain 2,3,4-saturated fatty acyl CoA <=> CoA + ATP + a (R)-2-hydroxy straight chain 2,3,4-saturated fatty acid  (intracellular)

570. MNXR55347_i, EC 6.2.1.3
   diphosphate(3-) + AMP + α-linolenoyl-CoA <=> CoA + ATP + alpha-linolenate  (intracellular)
   Genes: MetaCyc_GHXL_1077_MONOMER or MetaCyc_GHXL_1634_MONOMER

571. MNXR62383_i, EC 2.5.1.-
   Geranylgeranyl diphosphate + 3 Isopentenyl diphosphate <=> 3 diphosphate(3-) + all-trans-Heptaprenyl diphosphate  (intracellular)
   Genes: MetaCyc_GHXL_4092_MONOMER

572. MNXR63715_i, EC 2.5.1.39
   4-hydroxybenzoate + all-trans-Heptaprenyl diphosphate <=> diphosphate(3-) + 3-heptaprenyl-4-hydroxybenzoate  (intracellular)
   Genes: MetaCyc_GHXL_3462_MONOMER

573. MNXR22341_i, EC 6.2.1.3
   diphosphate(3-) + AMP + 3-[(3aS,4S,7aS)-7a-methyl-1,5-dioxo-octahydro-1H-inden-4-yl]propanoyl-CoA <=> CoA + ATP + 9,17-dioxo-1,2,3,4,10,19-hexanorandrostan-5-oate  (intracellular)
   Genes: MetaCyc_GHXL_1077_MONOMER or MetaCyc_GHXL_1634_MONOMER

574. diphosphate phosphohydrolase, EC 3.6.1.1
   H(+) + 2 phosphate <=> diphosphate(3-) + H2O  (intracellular)
   Genes: MetaCyc_GHXL_607_MONOMER or MetaCyc_GHXL_387_MONOMER or MetaCyc_GHXL_2323_MONOMER or MetaCyc_GHXL_3727_MONOMER

575. MNXR24304_i, EC 2.1.3.-
   diphosphate(3-) + AMP + MONOMER0-4166 + phosphate <=> carbamoyl phosphate(2-) + EG10487-MONOMER + ATP  (intracellular)
   Genes: MetaCyc_GHXL_738_MONOMER

576. MNXR20176_i, EC 6.3.4.15
   a biotinylated [BCCP monomer] + diphosphate(3-) + AMP <=> a [biotin-carboxyl-carrier protein monomer] + ATP + biotin  (intracellular)
   Genes: MetaCyc_GHXL_247_MONOMER

577. MNXR64141_i, EC 6.2.1.-
   diphosphate(3-) + AMP + a 3-methyl-branched 2,3,4-saturated fatty acyl-CoA <=> CoA + ATP + a 3-methyl-branched 2,3,4-saturated fatty acid  (intracellular)
   Genes: MetaCyc_GHXL_1077_MONOMER or MetaCyc_GHXL_1634_MONOMER

578. MNXR20777_i, EC 6.5.1.4
   diphosphate(3-) + Cyclic-Phosphate-Terminated-RNAs + AMP <=> 3-Prime-Phosphate-Terminated-RNAs + ATP  (intracellular)
   Genes: MetaCyc_GHXL_1774_MONOMER

579. MNXR56197_i, EC 2.5.1.39
   H(+) + diphosphate(3-) + 3-decaprenyl-4-hydroxybenzoate <=> 4-hydroxybenzoate + all-trans-decaprenyl diphosphate  (intracellular)
   Genes: MetaCyc_GHXL_3462_MONOMER

580. MNXR21421_i, EC 2.5.1.39
   4-hydroxybenzoate + a polyisoprenyl diphosphate <=> diphosphate(3-) + a 4-hydroxy-3-polyprenylbenzoate  (intracellular)
   Genes: MetaCyc_GHXL_3462_MONOMER

581. MNXR2015_i, EC 6.2.1.3
   diphosphate(3-) + AMP + linoleoyl-CoA(4-) <=> CoA + linoleate + ATP  (intracellular)
   Genes: MetaCyc_GHXL_1077_MONOMER or MetaCyc_GHXL_1634_MONOMER

582. RXN66-483
   a 2-methyl branched 2,3,4-saturated fatty acid: + CoA + ATP <=> a 2-methyl branched 2,3,4-saturated fatty acyl-CoA: + diphosphate(3-) + AMP  (intracellular)
   Genes: MetaCyc_GHXL_1077_MONOMER or MetaCyc_GHXL_1634_MONOMER

583. RXN-13872
   NAD(+) <=> cyclic ADP-ribose: C15H20N5O13P2 + nicotinamide  (intracellular)

584. MNXR20332_i, EC 5.3.3.8
   a cis-3-enoyl-CoA <=> a trans-2-enoyl-CoA  (intracellular)
   Genes: MetaCyc_GHXL_3492_MONOMER

585. MNXR10776_i, EC 3.1.1.13, 3.1.1.2, 3.1.1.3
   H(+) + butyrate + 1,2-dibutyrin <=> tributyrin + H2O  (intracellular)
   Genes: MetaCyc_GHXL_3845_MONOMER

586. ATP:nucleoside-diphosphate phosphotransferase, EC 2.7.4.6
   H(+) + ATP + ribonucleoside diphosphate <=> ribonucleoside triphosphate + ADP  (intracellular)
   Genes: MetaCyc_GHXL_2118_MONOMER

587. MNXR62024_i, EC 1.3.8.-
   H(+) + isobutyryl-CoA + FAD <=> H(+) + FADH2 + methylacrylyl-CoA  (intracellular)
   Genes: MetaCyc_GHXL_4375_MONOMER

588. MNXR62029_i, EC 4.2.1.17
   H2O + methylacrylyl-CoA <=> 3-hydroxy-2-methylpropanoyl-CoA(4-)  (intracellular)
   Genes: MetaCyc_GHXL_1078_MONOMER or MetaCyc_GHXL_1149_MONOMER or MetaCyc_GHXL_1253_MONOMER or MetaCyc_GHXL_2397_MONOMER or MetaCyc_GHXL_2783_MONOMER or MetaCyc_GHXL_3224_MONOMER or MetaCyc_GHXL_4370_MONOMER

589. 3-Hydroxy-2-methylpropanoyl-CoA hydrolase, EC 3.1.2.4
   H(+) + CoA + 3-hydroxy-2-isobutyrate <=> 3-hydroxy-2-methylpropanoyl-CoA(4-) + H2O  (intracellular)
   Genes: MetaCyc_GHXL_3224_MONOMER

590. MNXR61515_i, EC 2.3.2.13
   an alkylamine + a [protein]-L-glutamine <=> NH4(+) + a protein-N5-alkylglutamine  (intracellular)
   Genes: MetaCyc_GHXL_2462_MONOMER

591. MNXR1241_i
   H(+) + H2O + sulfoethylcysteine <=> H(+) + NH4(+) + pyruvate + coenzyme M  (intracellular)

592. MNXR61613_i, EC 2.7.3.9
   pyruvate + 3'-phospho-L-histidine <=> a [protein]-L-histidine + phosphoenolpyruvate  (intracellular)
   Genes: MetaCyc_GHXL_684_MONOMER or MetaCyc_GHXL_1608_MONOMER

593. MNXR19579_i, EC 2.7.13.3
   H(+) + a protein N-phospho-L-histidine + ADP <=> ATP + a [protein]-L-histidine  (intracellular)
   Genes: MetaCyc_GHXL_1638_MONOMER or MetaCyc_GHXL_3834_MONOMER or MetaCyc_GHXL_994_MONOMER or MetaCyc_GHXL_1116_MONOMER or MetaCyc_GHXL_1321_MONOMER or MetaCyc_GHXL_1862_MONOMER or MetaCyc_GHXL_2234_MONOMER or MetaCyc_GHXL_2629_MONOMER or MetaCyc_GHXL_2632_MONOMER or MetaCyc_GHXL_2794_MONOMER or MetaCyc_GHXL_2817_MONOMER or MetaCyc_GHXL_2861_MONOMER or MetaCyc_GHXL_3167_MONOMER

594. MNXR22557_i
   pyruvate + hydroxylamine <=> H2O + pyruvate oxime  (intracellular)

595. MNXR63988_i, EC 1.17.4.-
   H2O + dGDP + an oxidized NrdH glutaredoxin-like protein <=> GDP(2-) + a reduced NrdH glutaredoxin-like protein  (intracellular)

596. MNXR63987_i, EC 1.17.4.-
   H2O + dADP + an oxidized NrdH glutaredoxin-like protein <=> ADP + a reduced NrdH glutaredoxin-like protein  (intracellular)

597. MNXR62119_i, EC 1.17.4.-
   CDP + an oxidized NrdH glutaredoxin-like protein <=> H2O + dCDP + a reduced NrdH glutaredoxin-like protein  (intracellular)

598. MNXR63986_i, EC 1.17.4.-
   UDP + a reduced NrdH glutaredoxin-like protein <=> H2O + dUDP + an oxidized NrdH glutaredoxin-like protein  (intracellular)

599. MNXR55552_i, EC 2.7.6.5
   H(+) + guanosine 3',5'-bis(diphosphate) + AMP <=> ATP + GDP(2-)  (intracellular)
   Genes: MetaCyc_GHXL_938_MONOMER or MetaCyc_GHXL_1070_MONOMER

600. Itaconate:CoA ligase (GDP-forming), EC 6.2.1.4
   H(+) + CoA + itaconate(2-) + GTP <=> itaconyl-CoA(5-) + GDP(2-) + phosphate  (intracellular)
   Genes: MetaCyc_GHXL_663_MONOMER

601. R09093
   (6R)-5,10-methylenetetrahydrofolate + H2O <=> formaldehyde + (6S)-5,6,7,8-tetrahydrofolate  (intracellular)

602. methanol:hydrogen-peroxide oxidoreductase, EC 1.11.1.21, 1.11.1.6, 1.11.1.7
   2 H2O + formaldehyde <=> methanol + hydrogen peroxide  (intracellular)
   Genes: CAP2UW1_2325 or CAP2UW1_2411

603. MNXR24752_i, EC 3.1.1.1
   H(+) + methanol + salicylate <=> methyl salicylate + H2O  (intracellular)
   Genes: MetaCyc_GHXL_184_MONOMER or MetaCyc_GHXL_2170_MONOMER

604. MNXR62209_i, EC 3.1.1.1
   H2O + methyl (-)-jasmonate <=> H(+) + methanol + jasmonate  (intracellular)
   Genes: MetaCyc_GHXL_184_MONOMER or MetaCyc_GHXL_2170_MONOMER

605. MNXR21002_i, EC 3.1.1.1
   H(+) + methanol + indole-3-acetate <=> methyl indole-3-acetate + H2O  (intracellular)
   Genes: MetaCyc_GHXL_184_MONOMER or MetaCyc_GHXL_2170_MONOMER

606. MNXR62026_i, EC 2.1.2.9
   (6S)-5,6,7,8-tetrahydrofolate + N-formylmethionyl-tRNA(fMet) <=> 10-formyltetrahydrofolate(2-) + L-methionyl-tRNA(fMet)  (intracellular)
   Genes: MetaCyc_GHXL_45_MONOMER

607. MNXR444_i, EC 4.2.1.3
   H2O + cis-aconitate(3-) <=> D-threo-isocitrate(3-)  (intracellular)
   Genes: MetaCyc_GHXL_3064_MONOMER

608. RXN-14047
   citrate <=> D-threo-isocitrate(3-)  (intracellular)
   Genes: MetaCyc_GHXL_2380_MONOMER or MetaCyc_GHXL_3064_MONOMER

609. R07465
   2-iminoacetate + C15815 + L-tyrosine zwitterion <=> 4-methyl-5-(2-phosphonatooxyethyl)thiazole(2-)  (intracellular)
   Genes: CAP2UW1_0943

610. R07464
   4-methyl-5-(2-phosphonatooxyethyl)thiazole(2-) <=> C15815 + 1-deoxy-D-xylulose 5-phosphate(2-) + L-tyrosine zwitterion  (intracellular)
   Genes: CAP2UW1_0943

611. RXN-14007
   1-methylthio-xylulose 5-phosphate: C6H11O7PS + 2 H(+) <=> 1-deoxy-D-xylulose 5-phosphate(2-) + methanethiol  (intracellular)

612. O-acetyl-L-homoserine:methanethiol 3-amino-3-carboxypropyltransferase, EC 2.5.1.49, 4.2.99.10
   H(+) + acetate + L-methionine zwitterion <=> methanethiol + O-acetyl-L-homoserine zwitterion  (intracellular)
   Genes: MetaCyc_GHXL_1033_MONOMER

613. MNXR57496_i, EC 1.11.1.11
   H(+) + ascorbate + L-dehydroascorbate <=> 2 Ascorbate radical  (intracellular)

614. MNXR56782_i, EC 1.11.1.11
   2 H2O + 2 Ascorbate radical <=> 2 H(+) + 2 ascorbate + hydrogen peroxide  (intracellular)

615. MNXR22154_i, EC 1.11.1.11
   H(+) + 2 ascorbate + hydrogen peroxide <=> ascorbate + 2 H2O + L-dehydroascorbate  (intracellular)

616. MNXR22392_i
   H(+) + H2O + L-dehydroascorbate <=> dehydroascorbate (bicyclic form)  (intracellular)

617. MNXR22391_i
   H(+) + 2,3-diketogulonate <=> dehydroascorbate (bicyclic form)  (intracellular)

618. MNXR22393_i
   3 H(+) + L-threonate + oxalate(2-) <=> hydrogen peroxide + dehydroascorbate (bicyclic form)  (intracellular)

619. MNXR22397_i
   3 H(+) + cyclic-2,3-O-oxalyl-L-threonate <=> dehydroascorbate (bicyclic form)  (intracellular)

620. MNXR63856_i
   sn-glycerol 1-phosphate(2-) + a diacylglycerol prolipoprotein <=> a prolipoprotein + sn-glycerol 3-phosphate(2-)  (intracellular)
   Genes: MetaCyc_GHXL_3648_MONOMER

621. MNXR61799_i, EC 3.4.23.36
   a prolipoprotein + H2O <=> a cleaved lipoprotein signal peptide + lipoprotein  (intracellular)
   Genes: MetaCyc_GHXL_2567_MONOMER

622. RXN-13805
   hexadecanedioyl-CoA: C37H60N7O19P3S + sn-glycerol 3-phosphate(2-) <=> CoA + 1-C16:0-DCA-2-LPA: C19H35O9P  (intracellular)
   Genes: MetaCyc_GHXL_1541_MONOMER or MetaCyc_GHXL_16_MONOMER